One subsystem of phaeogem Ectocarpus subulatus, a genome-scale metabolic model of Ectocarpus subulatus: 3 reactions and 18 genes.

1. Trimethylaminoacetate:L-homosysteine S-methyltransferase
   L-homocysteine + glycine betaine => L-methionine + N,N-dimethylglycine  (cytosol)
   Genes: EsuBft400_9

2. 5,10-Methylenetetrahydrofolate:glycine hydroxymethyltransferase
   L-serine + a tetrahydrofolate <=> glycine + a 5,10-methylenetetrahydrofolate + H2O  (cytosol)
   Genes: (EsuBft815_8) or (EsuBft3828_2) or (EsuBft113_16) or (EsuBft2687_4 and EsuBft1249_3 and EsuBft1000_2 and EsuBft3783_2 and EsuBft1198_8 and EsuBft287_3 and EsuBft3319_3) or (EsuBft1220_13 and EsuBft1394_8 and EsuBft144_14 and EsuBft218_18) or (EsuBft271_8) or (EsuBft815_8 and EsuBft3828_2) or (EsuBft543_4) or (EsuBft815_8 and EsuBft3828_2 and EsuBft271_8)

3. RXN-22741
   sarcosine + a tetrahydrofolate + an oxidized electron-transfer flavoprotein + H+ => glycine + a 5,10-methylenetetrahydrofolate + a reduced electron-transfer flavoprotein  (cytosol)
   Genes: EsuBft96_9

Genes: EsuBft400_9, EsuBft815_8, EsuBft3828_2, EsuBft113_16, EsuBft2687_4, EsuBft1249_3, EsuBft1000_2, EsuBft3783_2, EsuBft1198_8, EsuBft287_3, EsuBft3319_3, EsuBft1220_13, EsuBft1394_8, EsuBft144_14, EsuBft218_18, EsuBft271_8, EsuBft543_4, EsuBft96_9

Subsystem: glycine betaine degradation II (mammalian)